Glutathione metabolism - Leifsonia xyli subsp. xyli CTCB07
KEGG pathway lxx00480
Organism: Leifsonia xyli subsp. xyli CTCB07 (Prokaryotes > Bacteria > Actinomycetota > Leifsonia)
Derived from the reference map by orthology, which does not show that the pathway is active here.
Class: Metabolism > Metabolism of other amino acids

Reactions:
* L-Glutamate => gamma-L-Glutamyl-L-cysteine. ATP + L-Glutamate + L-Cysteine <=> ADP + Orthophosphate + gamma-L-Glutamyl-L-cysteine (R00894, EC 6.3.2.2). Catalysed by glutamate---cysteine ligase / carboxylate-amine ligase: Lxx14910.
* Glutathione => Glutathione disulfide. Hydrogen peroxide + 2 Glutathione <=> Glutathione disulfide + 2 H2O (R00274, EC 1.11.1.9). Catalysed by glutathione peroxidase: gpoA (Lxx17630).
* Cys-Gly => Glycine + L-Cysteine. Cys-Gly + H2O <=> L-Cysteine + Glycine (R00899, EC 3.4.11.1, 3.4.11.2). Catalysed by leucyl aminopeptidase: pep (Lxx10160); aminopeptidase N: pepN (Lxx08760).
* R-S-Cysteinylglycine => S-Substituted L-cysteine + Glycine. R-S-Cysteinylglycine + H2O <=> S-Substituted L-cysteine + Glycine (R04951, EC 3.4.11.1, 3.4.11.2). Catalysed by leucyl aminopeptidase: pep; aminopeptidase N: pepN.
* NADP+ => NADPH. Isocitrate + NADP+ <=> 2-Oxoglutarate + CO2 + NADPH + H+ (R00267, EC 1.1.1.42). Catalysed by isocitrate dehydrogenase: icd (Lxx19490).
* NADP+ => NADPH. 6-Phospho-D-gluconate + NADP+ <=> D-Ribulose 5-phosphate + CO2 + NADPH + H+ (R01528, EC 1.1.1.44). Catalysed by 6-phosphogluconate dehydrogenase: gnd (Lxx00030), gnd (Lxx17380).
* NADP+ => NADPH. beta-D-Glucose 6-phosphate + NADP+ <=> D-Glucono-1,5-lactone 6-phosphate + NADPH + H+ (R02736, EC 1.1.1.363, 1.1.1.49). Catalysed by glucose-6-phosphate 1-dehydrogenase: zwf (Lxx11590).
